Fructose and mannose metabolism in Brevinema sp.
Subsystem of Brevinema_sp__MAG_01__testmultiplegenomes_RAST_fbamodel_SEED_model (TheMEMOLab/SalmonMicrobialGenomeAtlas_SMGA), a genome-scale metabolic model of Brevinema sp.. It holds 5 reactions and 5 genes.
The model file names no subsystems; reactions are grouped by the subsystem or pathway that their identifiers have in BiGG, VMH, KEGG or MetaCyc, so a group may be only a fragment of its pathway.

1. D-Fructose 1-phosphate D-glyceraldehyde-3-phosphate-lyase (rxn01870_c0), EC 4.1.2.13
   D-fructose-1-phosphate <-> Glycerone-phosphate + D-Glyceraldehyde  (cytosol_0)
   Genes: Brevinema_sp._MAG_01__testmultiplegenomes.RAST.CDS.289

2. GDP mannose 4 6 hydro lyase GDP 4 dehydro 6 deoxy D mannose forming (rxn00642_c0), EC 4.2.1.47
   GDP-mannose -> H2O + GDP-4-dehydro-D-rhamnose  (cytosol_0)
   Genes: Brevinema_sp._MAG_01__testmultiplegenomes.RAST.CDS.87

3. GDP-L-fucose:NADP+ 4-oxidoreductase (3,5-epimerizing) (rxn03962_c0), EC 1.1.1.271
   NADP + GDP-L-fucose <-> NADPH + H+ + GDP-4-dehydro-D-rhamnose  (cytosol_0)
   Genes: Brevinema_sp._MAG_01__testmultiplegenomes.RAST.CDS.84

4. ATP:D-fructose-1-phosphate 6-phosphotransferase (rxn01492_c0), EC 2.7.1.56
   ATP + D-fructose-1-phosphate -> ADP + H+ + D-fructose-1,6-bisphosphate  (cytosol_0)
   Genes: Brevinema_sp._MAG_01__testmultiplegenomes.RAST.CDS.437

5. D-Mannose 6-phosphate 1,6-phosphomutase (rxn01329_c0), EC 5.4.2.8
   D-mannose-6-phosphate <-> D-Mannose1-phosphate  (cytosol_0)
   Genes: Brevinema_sp._MAG_01__testmultiplegenomes.RAST.CDS.107

Genes: Brevinema_sp._MAG_01__testmultiplegenomes.RAST.CDS.289, Brevinema_sp._MAG_01__testmultiplegenomes.RAST.CDS.87, Brevinema_sp._MAG_01__testmultiplegenomes.RAST.CDS.437, Brevinema_sp._MAG_01__testmultiplegenomes.RAST.CDS.84, Brevinema_sp._MAG_01__testmultiplegenomes.RAST.CDS.107